Organism: Bacteroides luti. Proteins placed by automatic annotation (unreviewed entries).

Sub-pathway: phosphatidylethanolamine from CDP-diacylglycerol
Step 2 of 2: phosphatidylserine decarboxylase (EC 4.1.1.65). Genes: psd (SAMN05444405_1094, A0A1M5BUQ3)
  a 1,2-diacyl-sn-glycero-3-phospho-L-serine + H(+) = a 1,2-diacyl-sn-glycero-3-phosphoethanolamine + CO2 [RHEA:20828]

Pathway: phosphatidylethanolamine biosynthesis (phospholipid metabolism) in Bacteroides luti.
